Alanine, aspartate and glutamate metabolism in unclassified Intestinibacter (metagenomic species pangenome msp_0860)
Subsystem of Gut microbiome atlas model msp_0860, a genome-scale metabolic model of unclassified Intestinibacter (metagenomic species pangenome msp_0860). It holds 21 reactions.
The model file names no subsystems; reactions are grouped by the subsystem or pathway that their identifiers have in BiGG, VMH, KEGG or MetaCyc, so a group may be only a fragment of its pathway.

1. 2-Oxoglutaramate amidohydrolase, EC 3.5.1.3
   H2O + 2-Oxoglutaramate -> NH3 + 2-Oxoglutarate  (cytosol)

2. L-Glutamate:NADP+ oxidoreductase (transaminating), EC 1.4.1.13
   NADPH + 2-Oxoglutarate + L-Glutamine + H+ -> NADP + 2 L-Glutamate  (cytosol)

3. L-Glutamate:ammonia ligase (ADP-forming), EC 6.3.1.2
   ATP + NH3 + L-Glutamate -> ADP + Phosphate + L-Glutamine + H+  (cytosol)

4. L-Glutamine amidohydrolase, EC 3.5.1.2, 3.5.1.38, 6.3.5.5
   H2O + L-Glutamine -> NH3 + L-Glutamate  (cytosol)

5. L-Aspartate:2-oxoglutarate aminotransferase, EC 2.6.1.1
   2-Oxoglutarate + L-Aspartate <-> L-Glutamate + Oxaloacetate  (cytosol)

6. L-1-Pyrroline-5-carboxylate:NAD+ oxidoreductase, EC 1.5.1.12
   NADH + L-Glutamate + H+ -> 2 H2O + NAD + 1-Pyrroline-5-carboxylate  (cytosol)

7. L-1-Pyrroline-5-carboxylate:NAD+ oxidoreductase, EC 1.5.1.12
   NADPH + L-Glutamate + H+ -> 2 H2O + NADP + 1-Pyrroline-5-carboxylate  (cytosol)

8. 4-Aminobutanoate:2-oxoglutarate aminotransferase, EC 2.6.1.19
   2-Oxoglutarate + GABA <-> L-Glutamate + 4-Oxobutanoate  (cytosol)

9. L-aspartate:L-glutamine amido-ligase (AMP-forming), EC 6.3.5.4
   H2O + ATP + L-Aspartate + L-Glutamine -> PPi + AMP + L-Glutamate + L-Asparagine  (cytosol)

10. L-Asparagine amidohydrolase, EC 3.5.1.1, 3.5.1.38
   H2O + L-Asparagine -> NH3 + L-Aspartate  (cytosol)

11. L-Aspartic acid:oxygen oxidoreductase (deaminating), EC 1.4.3.2, 1.4.3.16
   H2O + O2 + L-Aspartate -> NH3 + H2O2 + Oxaloacetate  (cytosol)

12. L-Aspartate:ammonia ligase (AMP-forming), EC 6.3.1.1
   ATP + NH3 + L-Aspartate -> PPi + AMP + L-Asparagine  (cytosol)

13. L-Aspartate ammonia-lyase, EC 3.5.1.38, 4.3.1.1
   L-Aspartate -> NH3 + Fumarate  (cytosol)

14. L-Aspartate racemase, EC 5.1.1.13
   L-Aspartate <-> D-Aspartate  (cytosol)

15. L-Citrulline:L-aspartate ligase (AMP-forming), EC 6.3.4.5
   ATP + L-Aspartate + Citrulline <-> PPi + AMP + L-Argininosuccinate  (cytosol)

16. N-(L-Argininosuccinate) arginie-lyase, EC 4.3.2.1
   L-Argininosuccinate -> L-Arginine + Fumarate  (cytosol)

17. L-Glutamine:D-fructose-6-phosphate aminotransferase (hexose, EC 2.6.1.16
   L-Glutamine + D-fructose-6-phosphate -> L-Glutamate + D-Glucosamine phosphate  (cytosol)

18. L-Glutamate:NAD+ oxidoreductase (deaminating), EC 1.4.1.2, 1.4.1.3, 1.4.1.4
   NADH + NH3 + 2-Oxoglutarate + H+ -> H2O + NAD + L-Glutamate  (cytosol)

19. L-Glutamate:NADP+ oxidoreductase (deaminating), EC 1.4.1.3, 1.4.1.4
   NADPH + NH3 + 2-Oxoglutarate + H+ -> H2O + NADP + L-Glutamate  (cytosol)

20. 2-Oxosuccinamate amidohydrolase, EC 3.5.1.3
   H2O + 2-Oxosuccinamate -> NH3 + Oxaloacetate  (cytosol)

21. L-Alanine:glyoxylate aminotransferase, EC 2.6.1.44
   L-Alanine + Glyoxalate <-> Pyruvate + Glycine  (cytosol)